Organism: Aureimonas pseudogalii. Proteins placed by automatic annotation (unreviewed entries).

Sub-pathway: betaine aldehyde from choline (cytochrome c reductase route)
Step 1 of 1: choline dehydrogenase (EC 1.1.99.1). Genes: GGR04_001928 (A0A7W6H3U3)
  choline + A = betaine aldehyde + AH2 [RHEA:17433]

Sub-pathway: betaine from betaine aldehyde
Step 1 of 1: betaine-aldehyde dehydrogenase (EC 1.2.1.8). Genes: betI (GGR04_001927, A0A7W6H4S9)
  betaine aldehyde + NAD(+) + H2O = glycine betaine + NADH + 2 H(+) [RHEA:15305]
  betaine aldehyde + NADP(+) + H2O = glycine betaine + NADPH + 2 H(+) [RHEA:30067]

Pathway: betaine biosynthesis via choline pathway (amine and polyamine biosynthesis) in Aureimonas pseudogalii.
